Base excision repair - Tumebacillus avium
KEGG pathway tum03410
Organism: Tumebacillus avium (Prokaryotes > Bacteria > Bacilli > Tumebacillus)
The steps and any description are KEGG's general ones. This genome's genes are matched to them by orthology.
Class: Genetic Information Processing > Replication and repair

[Genes]
- CBW65_20490: endonuclease III [K10773; EC 3.2.2.-, 4.2.99.18]
- CBW65_00960: endonuclease III [K10773; EC 3.2.2.-, 4.2.99.18]
- CBW65_01320: A/G-specific adenine glycosylase [K03575; EC 3.2.2.31]
- CBW65_00635: DNA-formamidopyrimidine glycosylase [K10563; EC 3.2.2.23, 4.2.99.18]
- CBW65_06380: DNA-3-methyladenine glycosylase [K01247; EC 3.2.2.21]
- CBW65_20635: hypothetical protein [K01247; EC 3.2.2.21]
- CBW65_01005: mismatch-specific DNA-glycosylase [K03649; EC 3.2.2.28]
- CBW65_10885: uracil-DNA glycosylase [K21929; EC 3.2.2.27]
- CBW65_16745: deoxyribonuclease IV [K01151; EC 3.1.21.2]
- CBW65_00640: DNA polymerase I [K02335; EC 2.7.7.7]
- CBW65_23790: single-stranded-DNA-specific exonuclease RecJ [K07462; EC 3.1.-.-]
- CBW65_03140: DNA ligase (NAD(+)) LigA [K01972; EC 6.5.1.2]
